A KEGG organism pathway
Organism: Pseudonocardia broussonetiae (Prokaryotes > Bacteria > Actinomycetota > Pseudonocardia)
Genes are placed on KEGG's reference pathway by orthology. The organism may not use every step.

[Reaction sequence 1]
Step 1: 5-Phospho-alpha-D-ribose 1-diphosphate + L-Glutamine => 5-Phosphoribosylamine. 5-Phosphoribosylamine + Diphosphate + L-Glutamate <=> L-Glutamine + 5-Phospho-alpha-D-ribose 1-diphosphate + H2O (R01072, EC 2.4.2.14). Catalysed by amidophosphoribosyltransferase: HOP40_05645.
Step 2: 5-Phosphoribosylamine => 5'-Phosphoribosylglycinamide. ATP + 5-Phosphoribosylamine + Glycine <=> ADP + Orthophosphate + 5'-Phosphoribosylglycinamide (R04144, EC 6.3.4.13). Catalysed by phosphoribosylamine---glycine ligase: purD (HOP40_05750).
Step 3: 5'-Phosphoribosylglycinamide => 5'-Phosphoribosyl-N-formylglycinamide. 10-Formyltetrahydrofolate + 5'-Phosphoribosylglycinamide <=> Tetrahydrofolate + 5'-Phosphoribosyl-N-formylglycinamide (R04325, EC 2.1.2.2). Catalysed by phosphoribosylglycinamide formyltransferase 1: HOP40_12605.
Step 4: 5'-Phosphoribosyl-N-formylglycinamide => 2-(Formamido)-N1-(5'-phosphoribosyl)acetamidine. ATP + 5'-Phosphoribosyl-N-formylglycinamide + L-Glutamine + H2O <=> ADP + Orthophosphate + 2-(Formamido)-N1-(5'-phosphoribosyl)acetamidine + L-Glutamate (R04463, EC 6.3.5.3). Catalysed by phosphoribosylformylglycinamidine synthase subunit PurS: purS (HOP40_05685); phosphoribosylformylglycinamidine synthase subunit PurQ / glutaminase: purQ (HOP40_05680); phosphoribosylformylglycinamidine synthase subunit PurL: purL (HOP40_05660).
Step 5: 2-(Formamido)-N1-(5'-phosphoribosyl)acetamidine => Aminoimidazole ribotide. ATP + 2-(Formamido)-N1-(5'-phosphoribosyl)acetamidine <=> ADP + Orthophosphate + Aminoimidazole ribotide (R04208, EC 6.3.3.1). Catalysed by phosphoribosylformylglycinamidine cyclo-ligase: HOP40_05640.
Step 6: Aminoimidazole ribotide => 5-Carboxyamino-1-(5-phospho-D-ribosyl)imidazole. ATP + Aminoimidazole ribotide + HCO3- <=> ADP + Orthophosphate + 5-Carboxyamino-1-(5-phospho-D-ribosyl)imidazole (R07404, EC 6.3.4.18). Catalysed by 5-(carboxyamino)imidazole ribonucleotide synthase: HOP40_13480.
Step 7: 5-Carboxyamino-1-(5-phospho-D-ribosyl)imidazole <=> 1-(5-Phospho-D-ribosyl)-5-amino-4-imidazolecarboxylate (R07405, EC 5.4.99.18). Catalysed by 5-(carboxyamino)imidazole ribonucleotide mutase: purE (HOP40_13485).
Step 8: 1-(5-Phospho-D-ribosyl)-5-amino-4-imidazolecarboxylate <=> 1-(5'-Phosphoribosyl)-5-amino-4-(N-succinocarboxamide)-imidazole. ATP + 1-(5-Phospho-D-ribosyl)-5-amino-4-imidazolecarboxylate + L-Aspartate <=> ADP + Orthophosphate + 1-(5'-Phosphoribosyl)-5-amino-4-(N-succinocarboxamide)-imidazole (R04591, EC 6.3.2.6). Catalysed by phosphoribosylaminoimidazole-succinocarboxamide synthase: HOP40_05710.
Step 9: 1-(5'-Phosphoribosyl)-5-amino-4-(N-succinocarboxamide)-imidazole <=> 1-(5'-Phosphoribosyl)-5-amino-4-imidazolecarboxamide. 1-(5'-Phosphoribosyl)-5-amino-4-(N-succinocarboxamide)-imidazole <=> Fumarate + 1-(5'-Phosphoribosyl)-5-amino-4-imidazolecarboxamide (R04559, EC 4.3.2.2). Catalysed by adenylosuccinate lyase: HOP40_05715.
Step 10: 1-(5'-Phosphoribosyl)-5-amino-4-imidazolecarboxamide => 1-(5'-Phosphoribosyl)-5-formamido-4-imidazolecarboxamide. 10-Formyltetrahydrofolate + 1-(5'-Phosphoribosyl)-5-amino-4-imidazolecarboxamide <=> Tetrahydrofolate + 1-(5'-Phosphoribosyl)-5-formamido-4-imidazolecarboxamide (R04560, EC 2.1.2.3). Catalysed by phosphoribosylaminoimidazolecarboxamide formyltransferase / IMP cyclohydrolase: purH (HOP40_12610).
Step 11: 1-(5'-Phosphoribosyl)-5-formamido-4-imidazolecarboxamide <=> IMP. IMP + H2O <=> 1-(5'-Phosphoribosyl)-5-formamido-4-imidazolecarboxamide (R01127, EC 3.5.4.10). Catalysed by phosphoribosylaminoimidazolecarboxamide formyltransferase / IMP cyclohydrolase: purH.

[Reaction sequence 2]
Step 1: Xanthine => Urate. Xanthine + NAD+ + H2O <=> Urate + NADH + H+ (R02103, EC 1.17.1.4). Catalysed by xanthine dehydrogenase YagR molybdenum-binding subunit: HOP40_21285; xanthine dehydrogenase YagS FAD-binding subunit: HOP40_21290; xanthine dehydrogenase YagT iron-sulfur-binding subunit: HOP40_21295.
Step 2: Urate => 5-Hydroxyisourate. Urate + Oxygen + H2O <=> 5-Hydroxyisourate + Hydrogen peroxide (R02106, EC 1.7.3.3). Catalysed by urate oxidase: pucL (HOP40_08910), pucL (HOP40_22150).
Step 3: 5-Hydroxyisourate => 5-Hydroxy-2-oxo-4-ureido-2,5-dihydro-1H-imidazole-5-carboxylate. 5-Hydroxyisourate + H2O <=> 5-Hydroxy-2-oxo-4-ureido-2,5-dihydro-1H-imidazole-5-carboxylate (R06601, EC 3.5.2.17). Catalysed by 5-hydroxyisourate hydrolase: uraH (HOP40_08900), uraH (HOP40_22145).
Step 4: 5-Hydroxy-2-oxo-4-ureido-2,5-dihydro-1H-imidazole-5-carboxylate => (S)-Allantoin. 5-Hydroxy-2-oxo-4-ureido-2,5-dihydro-1H-imidazole-5-carboxylate <=> (S)-Allantoin + CO2 (R06604, EC 4.1.1.97). Catalysed by 2-oxo-4-hydroxy-4-carboxy-5-ureidoimidazoline decarboxylase: uraD (HOP40_08905), uraD (HOP40_22140).
Step 5: (S)-Allantoin <=> Allantoate. (S)-Allantoin + H2O <=> Allantoate (R02425, EC 3.5.2.5). Catalysed by allantoinase: allB (HOP40_22200).
Step 6: Allantoate <=> Urea. Allantoate + H2O <=> (S)-Ureidoglycolate + Urea (R02422, EC 3.5.3.4). Catalysed by allantoicase: alc (HOP40_22205).

[Reaction sequence 3 (genes listed for only part of it)]
Step 1: AMP => IMP. Reaction R00181. No gene is listed for this step.
Step 2: IMP => Inosine. IMP + H2O <=> Inosine + Orthophosphate (R01126, EC 3.1.3.5). Catalysed by 5'-nucleotidase: HOP40_19195; 5'/3'-nucleotidase: HOP40_08225, HOP40_26190.
Step 3: From the substrate of step 1: AMP => Adenosine. AMP + H2O <=> Adenosine + Orthophosphate (R00183, EC 3.1.3.5). Catalysed by 5'-nucleotidase: HOP40_19195; 5'/3'-nucleotidase: HOP40_08225, HOP40_26190.
Step 4: Adenosine => Inosine. Adenosine + H2O <=> Inosine + Ammonia (R01560, EC 3.5.4.4). Catalysed by adenosine deaminase: HOP40_12835; purine-nucleoside/S-methyl-5'-thioadenosine phosphorylase / adenosine deaminase: pgeF (HOP40_30340).
Step 5: Inosine <=> Hypoxanthine. Inosine + Orthophosphate <=> Hypoxanthine + alpha-D-Ribose 1-phosphate (R01863, EC 2.4.2.1). Catalysed by purine-nucleoside phosphorylase: HOP40_12905; purine-nucleoside/S-methyl-5'-thioadenosine phosphorylase / adenosine deaminase: pgeF.
Step 6: Hypoxanthine => Xanthine. Hypoxanthine + NAD+ + H2O <=> Xanthine + NADH + H+ (R01768, EC 1.17.1.4). Catalysed by xanthine dehydrogenase YagR molybdenum-binding subunit: HOP40_21285; xanthine dehydrogenase YagS FAD-binding subunit: HOP40_21290; xanthine dehydrogenase YagT iron-sulfur-binding subunit: HOP40_21295.
Step 7: Xanthine => Urate. Reaction R02103 (HOP40_21285, HOP40_21290, HOP40_21295), as in step 1 of reaction sequence 2.

[Reaction sequence 4]
Step 1: IMP => Xanthosine 5'-phosphate. IMP + NAD+ + H2O <=> Xanthosine 5'-phosphate + NADH + H+ (R01130, EC 1.1.1.205). Catalysed by IMP dehydrogenase: guaB (HOP40_12505), HOP40_12510.
Step 2: Xanthosine 5'-phosphate => GMP. ATP + Xanthosine 5'-phosphate + Ammonia <=> AMP + Diphosphate + GMP (R01230, EC 6.3.5.2). Catalysed by GMP synthase (glutamine-hydrolysing): guaA (HOP40_12525). Alternatively: ATP + Xanthosine 5'-phosphate + L-Glutamine + H2O <=> AMP + Diphosphate + GMP + L-Glutamate (R01231, EC 6.3.5.2). Catalysed by GMP synthase (glutamine-hydrolysing): guaA.
Step 3: GMP <=> GDP. ATP + GMP <=> ADP + GDP (R00332, EC 2.7.4.8). Catalysed by guanylate kinase: gmk (HOP40_24010).
Step 4: GDP <=> GTP. ATP + GDP <=> ADP + GTP (R00330, EC 2.7.4.6). Catalysed by nucleoside-diphosphate kinase: ndk (HOP40_16150).

[Reaction sequence 5]
Step 1: IMP => N6-(1,2-Dicarboxyethyl)-AMP. GTP + IMP + L-Aspartate <=> GDP + Orthophosphate + N6-(1,2-Dicarboxyethyl)-AMP (R01135, EC 6.3.4.4). Catalysed by adenylosuccinate synthase: HOP40_08810.
Step 2: N6-(1,2-Dicarboxyethyl)-AMP => AMP. N6-(1,2-Dicarboxyethyl)-AMP <=> Fumarate + AMP (R01083, EC 4.3.2.2). Catalysed by adenylosuccinate lyase: HOP40_05715.
Step 3: AMP <=> ADP. ATP + AMP <=> 2 ADP (R00127, EC 2.7.4.3). Catalysed by adenylate kinase: HOP40_12250.
Step 4: ADP <=> ATP. ATP + NDP <=> ADP + Nucleoside triphosphate (R00331, EC 2.7.4.6). Catalysed by nucleoside-diphosphate kinase: ndk.

[Reaction sequence 6]
Step 1: ADP => dADP. dADP + Thioredoxin disulfide + H2O <=> Thioredoxin + ADP (R02017, EC 1.17.4.1). Catalysed by ribonucleoside-diphosphate reductase alpha chain: HOP40_17445; ribonucleoside-diphosphate reductase beta chain: HOP40_12005, HOP40_27945.
Step 2: dADP <=> dATP. ATP + dADP <=> ADP + dATP (R01137, EC 2.7.4.6). Catalysed by nucleoside-diphosphate kinase: ndk.
Step 3: New starting compound: GDP => dGDP. dGDP + Thioredoxin disulfide + H2O <=> GDP + Thioredoxin (R02019, EC 1.17.4.1). Catalysed by ribonucleoside-diphosphate reductase alpha chain: HOP40_17445; ribonucleoside-diphosphate reductase beta chain: HOP40_12005, HOP40_27945.
Step 4: dGDP <=> dGTP. ATP + dGDP <=> ADP + dGTP (R01857, EC 2.7.4.6). Catalysed by nucleoside-diphosphate kinase: ndk.
Step 5: New starting compound: CDP => dCDP. dCDP + Thioredoxin disulfide + H2O <=> Thioredoxin + CDP (R02024, EC 1.17.4.1). Catalysed by ribonucleoside-diphosphate reductase alpha chain: HOP40_17445; ribonucleoside-diphosphate reductase beta chain: HOP40_12005, HOP40_27945.
Step 6: dCDP => dCTP. ATP + dCDP <=> ADP + dCTP (R02326, EC 2.7.4.6). Catalysed by nucleoside-diphosphate kinase: ndk.
Step 7: New starting compound: UDP => dUDP. dUDP + Thioredoxin disulfide + H2O <=> Thioredoxin + UDP (R02018, EC 1.17.4.1). Catalysed by ribonucleoside-diphosphate reductase alpha chain: HOP40_17445; ribonucleoside-diphosphate reductase beta chain: HOP40_12005, HOP40_27945.
Step 8: dUDP => dUTP. ATP + dUDP <=> ADP + dUTP (R02331, EC 2.7.4.6). Catalysed by nucleoside-diphosphate kinase: ndk.

[Reaction sequence 7 (genes listed for only part of it)]
Step 1: GMP => Guanosine. GMP + H2O <=> Guanosine + Orthophosphate (R01227, EC 3.1.3.5). Catalysed by 5'-nucleotidase: HOP40_19195; 5'/3'-nucleotidase: HOP40_08225, HOP40_26190.
Step 2: Guanosine <=> Guanine. Guanosine + Orthophosphate <=> Guanine + alpha-D-Ribose 1-phosphate (R02147, EC 2.4.2.1). Catalysed by purine-nucleoside phosphorylase: HOP40_12905; purine-nucleoside/S-methyl-5'-thioadenosine phosphorylase / adenosine deaminase: pgeF.
Step 3: Guanine => Xanthine. Reaction R01676. No gene is listed for this step.
Step 4: Xanthine => Urate. Reaction R02103 (HOP40_21285, HOP40_21290, HOP40_21295), as in step 1 of reaction sequence 2.

[Further reactions]
  D-Ribose 5-phosphate => 5-Phospho-alpha-D-ribose 1-diphosphate. ATP + D-Ribose 5-phosphate <=> AMP + 5-Phospho-alpha-D-ribose 1-diphosphate (R01049, EC 2.7.6.1). Catalysed by ribose-phosphate pyrophosphokinase: HOP40_03810, HOP40_27470.
  1-(5'-Phosphoribosyl)-5-amino-4-imidazolecarboxamide <=> 5-Amino-4-imidazolecarboxyamide. 1-(5'-Phosphoribosyl)-5-amino-4-imidazolecarboxamide + Diphosphate <=> 5-Amino-4-imidazolecarboxyamide + 5-Phospho-alpha-D-ribose 1-diphosphate (R04378, EC 2.4.2.7). Catalysed by adenine phosphoribosyltransferase: HOP40_23680.
  Hypoxanthine => IMP. IMP + Diphosphate <=> Hypoxanthine + 5-Phospho-alpha-D-ribose 1-diphosphate (R01132, EC 2.4.2.8). Catalysed by hypoxanthine phosphoribosyltransferase: hpt (HOP40_08150).
  Adenine <=> Deoxyadenosine. Deoxyadenosine + Orthophosphate <=> Adenine + 2-Deoxy-D-ribose 1-phosphate (R02557, EC 2.4.2.1). Catalysed by purine-nucleoside phosphorylase: HOP40_12905.
  dAMP <=> dADP. ATP + dAMP <=> ADP + dADP (R01547, EC 2.7.4.3). Catalysed by adenylate kinase: HOP40_12250.
  dAMP <=> Deoxyadenosine. dAMP + H2O <=> Deoxyadenosine + Orthophosphate (R02088, EC 3.1.3.5). Catalysed by 5'-nucleotidase: HOP40_19195; 5'/3'-nucleotidase: HOP40_08225, HOP40_26190.
  Deoxyadenosine => Deoxyinosine. Deoxyadenosine + H2O <=> Deoxyinosine + Ammonia (R02556, EC 3.5.4.4). Catalysed by adenosine deaminase: HOP40_12835.
  Deoxyinosine <=> Hypoxanthine. Deoxyinosine + Orthophosphate <=> Hypoxanthine + 2-Deoxy-D-ribose 1-phosphate (R02748, EC 2.4.2.1). Catalysed by purine-nucleoside phosphorylase: HOP40_12905.
  AMP <=> Adenine. AMP + Diphosphate <=> Adenine + 5-Phospho-alpha-D-ribose 1-diphosphate (R00190, EC 2.4.2.7). Catalysed by adenine phosphoribosyltransferase: HOP40_23680.
  Adenosine <=> AMP. ATP + Adenosine <=> ADP + AMP (R00185, EC 2.7.1.20). Catalysed by adenosine kinase: HOP40_18900, HOP40_21730.
  Adenosine <=> Adenine. Adenosine + Orthophosphate <=> Adenine + alpha-D-Ribose 1-phosphate (R01561, EC 2.4.2.1). Catalysed by purine-nucleoside phosphorylase: HOP40_12905; purine-nucleoside/S-methyl-5'-thioadenosine phosphorylase / adenosine deaminase: pgeF.
  Xanthine => Xanthosine 5'-phosphate. Xanthosine 5'-phosphate + Diphosphate <=> Xanthine + 5-Phospho-alpha-D-ribose 1-diphosphate (R02142, EC 2.4.2.8). Catalysed by hypoxanthine phosphoribosyltransferase: hpt.
  Xanthosine 5'-phosphate => Xanthosine. Xanthosine 5'-phosphate + H2O <=> Xanthosine + Orthophosphate (R02719, EC 3.1.3.5). Catalysed by 5'-nucleotidase: HOP40_19195; 5'/3'-nucleotidase: HOP40_08225, HOP40_26190.
  Xanthosine <=> Xanthine. Xanthosine + Orthophosphate <=> Xanthine + alpha-D-Ribose 1-phosphate (R02297, EC 2.4.2.1). Catalysed by purine-nucleoside phosphorylase: HOP40_12905.
  Urea => HCO3- + Ammonia. Urea + 2 H2O <=> HCO3- + 2 Ammonia (R13420, EC 3.5.1.5). Catalysed by urease subunit alpha: HOP40_08875; urease subunit beta: HOP40_08870; urease subunit gamma: HOP40_08865.
  Carbamoyl phosphate => HCO3- + Ammonia. ATP + Ammonia + HCO3- <=> ADP + Carbamoyl phosphate + H2O (R00150, EC 2.7.2.2). Catalysed by carbamate kinase: HOP40_10185.
  ADP => P1,P4-Bis(5'-adenosyl)tetraphosphate. ADP + ATP <=> Orthophosphate + P1,P4-Bis(5'-adenosyl)tetraphosphate (R00126, EC 2.7.7.53). Catalysed by ATP adenylyltransferase: HOP40_23395.
  ATP => 3',5'-Cyclic AMP. ATP <=> 3',5'-Cyclic AMP + Diphosphate (R00089, EC 4.6.1.1). Catalysed by adenylate cyclase: HOP40_15760, HOP40_24425.
  3',5'-Cyclic AMP => AMP. 3',5'-Cyclic AMP + H2O <=> AMP (R00191, EC 3.1.4.53). Catalysed by 3',5'-cyclic-AMP phosphodiesterase: HOP40_23085.
  GMP => IMP. IMP + Ammonia + NADP+ <=> GMP + NADPH + H+ (R01134, EC 1.7.1.7). Catalysed by GMP reductase: HOP40_03485.
  Guanine => GMP. GMP + Diphosphate <=> Guanine + 5-Phospho-alpha-D-ribose 1-diphosphate (R01229, EC 2.4.2.8). Catalysed by hypoxanthine phosphoribosyltransferase: hpt.
  dGTP => dGMP. dGTP + H2O <=> dGMP + Diphosphate (R01855, EC 3.6.1.-). Catalysed by XTP/dITP diphosphohydrolase: rdgB (HOP40_01745).
  dGMP <=> Deoxyguanosine. dGMP + H2O <=> Deoxyguanosine + Orthophosphate (R01968, EC 3.1.3.5). Catalysed by 5'-nucleotidase: HOP40_19195; 5'/3'-nucleotidase: HOP40_08225, HOP40_26190.
  dGMP <=> dGDP. ATP + dGMP <=> ADP + dGDP (R02090, EC 2.7.4.8). Catalysed by guanylate kinase: gmk.
  N6-Succino-2-amino-2'-deoxyadenylate => dZMP. N6-Succino-2-amino-2'-deoxyadenylate <=> dZMP + Fumarate (R12851, EC 4.3.2.2). Catalysed by adenylosuccinate lyase: HOP40_05715.
  dZMP => dZDP. dZMP + ATP <=> dZDP + ADP (R12852, EC 2.7.4.8). Catalysed by guanylate kinase: gmk.
  dZDP => dZTP. dZDP + ATP <=> dZTP + ADP (R12853, EC 2.7.4.6). Catalysed by nucleoside-diphosphate kinase: ndk.
  Deoxyguanosine <=> Guanine. Deoxyguanosine + Orthophosphate <=> Guanine + 2-Deoxy-D-ribose 1-phosphate (R01969, EC 2.4.2.1). Catalysed by purine-nucleoside phosphorylase: HOP40_12905.
  dGTP => Deoxyguanosine. dGTP + H2O <=> Deoxyguanosine + Triphosphate (R01856, EC 3.1.5.1). Catalysed by dGTPase: HOP40_16785, dgt (HOP40_24440).
  GTP => Guanosine 3'-diphosphate 5'-triphosphate. ATP + GTP <=> AMP + Guanosine 3'-diphosphate 5'-triphosphate (R00429, EC 2.7.6.5). Catalysed by GTP diphosphokinase / guanosine-3',5'-bis(diphosphate) 3'-diphosphatase: HOP40_23685.
  Guanosine 3'-diphosphate 5'-triphosphate <=> Guanosine 3',5'-bis(diphosphate). Guanosine 3'-diphosphate 5'-triphosphate + H2O <=> Guanosine 3',5'-bis(diphosphate) + Orthophosphate (R03409, EC 3.6.1.11, 3.6.1.40). Catalysed by exopolyphosphatase / guanosine-5'-triphosphate,3'-diphosphate pyrophosphatase: HOP40_03690, HOP40_11170.
  Guanosine 3',5'-bis(diphosphate) <=> GDP. Guanosine 3',5'-bis(diphosphate) + H2O <=> GDP + Diphosphate (R00336, EC 3.1.7.2). Catalysed by GTP diphosphokinase / guanosine-3',5'-bis(diphosphate) 3'-diphosphatase: HOP40_23685.
  GTP => 3',5'-Cyclic GMP. GTP <=> 3',5'-Cyclic GMP + Diphosphate (R00434, EC 4.6.1.1). Catalysed by adenylate cyclase: HOP40_15760, HOP40_24425.
  IDP <=> ITP. ATP + IDP <=> ADP + ITP (R00722, EC 2.7.4.6). Catalysed by nucleoside-diphosphate kinase: ndk.
  ITP => IMP. ITP + H2O <=> IMP + Diphosphate (R00720, EC 3.6.1.66). Catalysed by XTP/dITP diphosphohydrolase: rdgB.
  ADP-ribose => D-Ribose 5-phosphate. ADP-ribose + H2O <=> AMP + D-Ribose 5-phosphate (R01054, EC 3.6.1.13, 3.6.1.-). Catalysed by ADP-ribose diphosphatase: HOP40_25160.
  alpha-D-Ribose 1-phosphate <=> D-Ribose 5-phosphate (R01057, EC 5.4.2.2). Catalysed by phosphoglucomutase: HOP40_31975.
  XTP => Xanthosine 5'-phosphate. XTP + H2O <=> Xanthosine 5'-phosphate + Diphosphate (R02720, EC 3.6.1.66). Catalysed by XTP/dITP diphosphohydrolase: rdgB.
  dIDP <=> dITP. ATP + dIDP <=> ADP + dITP (R03530, EC 2.7.4.6). Catalysed by nucleoside-diphosphate kinase: ndk.
  dITP => 2'-Deoxyinosine 5'-phosphate. dITP + H2O <=> 2'-Deoxyinosine 5'-phosphate + Diphosphate (R03531, EC 3.6.1.66). Catalysed by XTP/dITP diphosphohydrolase: rdgB.
  3'-AMP => Adenosine. 3'-AMP + H2O <=> Adenosine + Orthophosphate (R01562, EC 3.1.3.6). Catalysed by 5'/3'-nucleotidase: HOP40_08225, HOP40_26190.
  Guanosine 3'-phosphate => Guanosine. Guanosine 3'-phosphate + H2O <=> Guanosine + Orthophosphate (R02148, EC 3.1.3.6). Catalysed by 5'/3'-nucleotidase: HOP40_08225, HOP40_26190.
  Sulfate => Adenylyl sulfate. ATP + Sulfate <=> Diphosphate + Adenylyl sulfate (R00529, EC 2.7.7.4). Catalysed by sulfate adenylyltransferase subunit 1: HOP40_16560; sulfate adenylyltransferase subunit 2: HOP40_16565.
  Adenylyl sulfate => P1,P4-Bis(5'-adenosyl)tetraphosphate. Adenylyl sulfate + ATP <=> Sulfate + P1,P4-Bis(5'-adenosyl)tetraphosphate (R01618, EC 2.7.7.53). Catalysed by ATP adenylyltransferase: HOP40_23395.

[Other genes on the map]
  HOP40_10135: adenylosuccinate lyase family protein

The pathway described above: Purine metabolism - Pseudonocardia broussonetiae
KEGG pathway pbro00230
Class: Metabolism > Nucleotide metabolism

[Modules complete in this genome]
  De novo purine biosynthesis, PRPP + glutamine => IMP (M00048)
  Adenine ribonucleotide biosynthesis, IMP => ADP,ATP (M00049)
  Guanine ribonucleotide biosynthesis, IMP => GDP,GTP (M00050)
  Deoxyribonucleotide biosynthesis, ADP/GDP/CDP/UDP => dATP/dGTP/dCTP/dUTP (M00053)
  PRPP biosynthesis, ribose-5P => PRPP (M00005)
  Purine degradation, xanthine => urea (M00546)
  Adenine ribonucleotide degradation, AMP => Urate (M00958)
